tRNA modification in Cellulophaga algicola DSM 14237

Genome GCF_000186265.1 (Bacteroidota); 35 of 67 orthologous groups present.

- DusA, tRNA-dihydrouridine synthase (COG0042; EC 1.3.1.91): CELAL_RS06950 (WP_013550194.1, 332 aa), CELAL_RS17375 (WP_041557791.1, 318 aa)
- MiaA, tRNA A37 N6-isopentenylltransferase MiaA (COG0324; EC 2.5.1.75): CELAL_RS21090 (WP_013552941.1, 301 aa)
- MiaB, tRNA A37 methylthiotransferase MiaB (COG0621; EC 2.8.4.3): CELAL_RS00450 (WP_013548942.1, 442 aa), CELAL_RS04395 (WP_013549705.1, 480 aa), CELAL_RS12090 (WP_013551193.1, 433 aa)
- MiaE, tRNA isopentenyl-2-thiomethyl-A37 hydroxylase MiaE (COG4445): CELAL_RS07975 (WP_013550398.1, 193 aa), CELAL_RS14475 (WP_013551640.1, 193 aa)
- TsaB, tRNA A37 threonylcarbamoyladenosine modification protein TsaB (COG1214): CELAL_RS10405 (WP_013550868.1, 225 aa)
- TsaC, tRNA A37 threonylcarbamoyladenosine synthetase subunit TsaC/SUA5/YrdC (COG0009; EC 2.7.7.87): CELAL_RS01560 (WP_041557889.1, 186 aa), CELAL_RS18820 (WP_013552477.1, 206 aa)
- TsaD, tRNA A37 threonylcarbamoyltransferase TsaD (COG0533; EC 2.3.1.234): CELAL_RS15520 (WP_013551840.1, 345 aa)
- TsaE, tRNA A37 threonylcarbamoyladenosine biosynthesis protein TsaE (COG0802): CELAL_RS20710 (WP_013552866.1, 137 aa)
- TrmB, tRNA G46 N7-methylase TrmB (COG0220; EC 2.1.1.33): CELAL_RS05000 (WP_013549824.1, 223 aa)
- TrmD, tRNA G37 N-methylase TrmD (COG0336; EC 2.1.1.228): CELAL_RS00055 (WP_013548872.1, 224 aa)
- MnmA, tRNA U34 2-thiouridine synthase MnmA/TrmU, contains the PP-loop ATPase domain (COG0482; EC 2.8.1.13): CELAL_RS13170 (WP_013551392.1, 396 aa)
- MnmC, tRNA U34 5-methylaminomethyl-2-thiouridine-forming methyltransferase MnmC (COG4121; EC 2.1.1.61): CELAL_RS01850 (WP_013549213.1, 220 aa)
- MnmE, tRNA U34 5-carboxymethylaminomethyl modifying GTPase MnmE/TrmE (COG0486): CELAL_RS16180 (WP_013551967.1, 470 aa)
- MnmG, tRNA U34 5-carboxymethylaminomethyl modifying enzyme MnmG/GidA (COG0445): CELAL_RS07400 (WP_013550279.1, 622 aa)
- PcnB, tRNA nucleotidyltransferase/poly(A) polymerase (COG0617; EC 2.7.7.72): CELAL_RS01565 (WP_013549155.1, 473 aa)
- QueA, S-adenosylmethionine:tRNA-ribosyltransferase-isomerase (queuine synthetase) (COG0809; EC 2.4.99.17): CELAL_RS10880 (WP_013550960.1, 349 aa)
- QueD, 6-pyruvoyl-tetrahydropterin synthase (COG0720; EC 4.1.2.50): CELAL_RS06490 (WP_013550105.1, 151 aa), CELAL_RS11895 (WP_013551157.1, 138 aa)
- QueE, 7-carboxy-7-deazaguanine synthase NrdG/QueE (COG0602; EC:4.3.99.3): CELAL_RS02830 (WP_041557452.1, 210 aa)
- QueG, Epoxyqueuosine reductase QueG (queuosine biosynthesis) (COG1600; EC 1.17.99.6): CELAL_RS10280 (WP_013550844.1, 306 aa)
- SpoU, tRNA G18 (ribose-2'-O)-methylase SpoU (COG0566; EC 2.1.1.34): CELAL_RS00270 (WP_041557333.1, 216 aa), CELAL_RS03130 (WP_041557457.1, 245 aa), CELAL_RS10520 (WP_013550889.1, 176 aa), CELAL_RS11165 (WP_013551014.1, 240 aa), CELAL_RS13675 (WP_013551492.1, 269 aa)
- TadA, tRNA(Arg) A34 adenosine deaminase TadA (COG0590; EC 3.5.4.33): CELAL_RS08720 (WP_013550539.1, 149 aa), CELAL_RS19185 (WP_013552551.1, 158 aa)
- RluF, tRNA(Tyr)-35 pseudouridylate synthase RluF (COG1187): CELAL_RS01035 (WP_013549055.1, 243 aa), CELAL_RS04780 (WP_013549780.1, 280 aa), CELAL_RS20300 (WP_013552780.1, 191 aa)
- Tgt, Queuine/archaeosine tRNA-ribosyltransferase (COG0343; EC 2.4.2.29): CELAL_RS12640 (WP_013551300.1, 376 aa)
- TilS, tRNA(Ile)-lysidine synthase TilS/MesJ or tRNA-C32 2-thiocytidine synthase TtcA (COG0037; EC 6.3.4.19;EC 2.8.1.-): CELAL_RS18125 (WP_013552344.1, 435 aa)
- Trm4, tRNA-C34 or C48 C5-methylase Trm4/Trm9 (COG0144; EC:2.1.1.229;EC 2.1.1.-): CELAL_RS00510 (WP_013548954.1, 408 aa)
- TrmA, tRNA/tmRNA/rRNA uracil-C5-methylase, TrmA/RlmC/RlmD family (COG2265; EC 2.1.1.35;EC 2.1.1.189;EC 2.1.1.190): CELAL_RS13010 (WP_013551360.1, 472 aa), CELAL_RS15490 (WP_013551834.1, 392 aa)
- CmoB, tRNA-U34 carboxymethyltransferase CmoB (COG0500; EC 2.5.1.-): CELAL_RS04390 (WP_013549704.1, 222 aa), CELAL_RS15000 (WP_013551738.1, 198 aa)
- CmoM, tRNA-U34 5-carboxymethoxyuridine methylase CmoM (COG2227; EC:2.1.1.-): CELAL_RS00900 (WP_013549028.1, 198 aa), CELAL_RS02820 (WP_013549403.1, 237 aa), CELAL_RS07410 (WP_013550281.1, 275 aa)
- TapT, tRNA-U47 aminocarboxypropyltransferase TapT (COG1187; EC:2.5.1.25): CELAL_RS01035 (WP_013549055.1, 243 aa), CELAL_RS04780 (WP_013549780.1, 280 aa), CELAL_RS20300 (WP_013552780.1, 191 aa)
- TrmL, tRNA(Leu) C34 or U34 (ribose-2'-O)-methylase TrmL, contains SPOUT domain (COG0219; EC 2.1.1.207): CELAL_RS11105 (WP_013551004.1, 151 aa)
- TrmN6, tRNA1(Val) A37 N6-methylase TrmN6 (COG4123; EC 2.1.1.223): CELAL_RS09475 (WP_013550690.1, 243 aa)
- TrmR, tRNA 5-hydroxyU34 O-methylase TrmR/YrrM (COG4122; EC 2.1.1.-): CELAL_RS11370 (WP_013551056.1, 213 aa), CELAL_RS18240 (WP_013552368.1, 193 aa)
- Trm14, tRNA-G6 N2-methylase Trm14 (COG0116; EC 2.1.1.256): CELAL_RS12990 (WP_013551356.1, 387 aa)
- TruA, tRNA-U38,U39,U40 pseudouridine synthase TruA (COG0101; EC 5.4.99.12): CELAL_RS02405 (WP_013549320.1, 250 aa), CELAL_RS20515 (WP_013552827.1, 264 aa)
- TruB, tRNA-U55 pseudouridine synthase TruB (COG0130; EC 5.4.99.25): CELAL_RS05135 (WP_013549851.1, 236 aa)
Not found in this genome: TcdA (COG1179), Bud32 (COG3642), Pcc1 (COG2892), Trm11 (COG1041), QueC (COG0603), QueFC (COG0780), CCA1 (COG1746), Cgi121 (COG1617), Gcd14 (COG2519), Pus10 (COG1258), SEN2 (COG1676), SelU (COG2603), Tan1 (COG1818), Thg1 (COG4021), TiaS (COG1571), TmcA (COG1444), TmcAL (COG1323), Trl1 (COG5324), Trm5 (COG2520), Trm7 (COG0293), TrmFO (COG1206), TrmJ (COG0565), Dcm (COG0270), TrmK (COG2384), TrmO (COG1720), TrmY (COG1901), Trm1 (COG1867), Trm10 (COG2419), TruD (COG0585), Tyw1 (COG0731), Tyw3 (COG1590),  (COG2117)
